Valine, leucine and isoleucine degradation in Paramecium tetraurelia strain d4-2
Subsystem of Path2Models BMID000000140938, a genome-scale metabolic model of Paramecium tetraurelia strain d4-2. It holds 30 reactions and 42 genes.
The model assigns no subsystems; reactions are grouped by the KEGG pathway of their KEGG reaction, so a group may be only a fragment of its pathway. Arrows are two-way because the pipeline did not curate directions.

reaction | equation | compartment | EC | gene rule | PMID
MNXR3946_i: succinyl-CoA:acetoacetate CoA-transferase | acetoacetate + succinyl-CoA(5-) ⇌ acetoacetyl-CoA(4-) + succinate(2-) | intracellular | 2.8.3.5 | GSPATT00021628001 or GSPATT00027503001 or GSPATT00032205001 or GSPATT00034787001 | -
MNXR341_i: Acetyl-CoA:acetyl-CoA C-acetyltransferase | CoA + acetoacetyl-CoA(4-) ⇌ 2 acetyl-CoA(4-) | intracellular | 2.3.1.16, 2.3.1.9 | GSPATT00026070001 | -
MNXR2982_i: acetyl-CoA:acetoacetyl-CoA C-acetyltransferase (thioester-hydrolysing, carboxymethyl-forming) | H(+) + CoA + (3S)-3-hydroxy-3-methylglutaryl-CoA(5-) ⇌ acetoacetyl-CoA(4-) + H2O + acetyl-CoA(4-) | intracellular | 2.3.3.10, 4.1.3.5 | GSPATT00022136001 | -
MNXR2984_i: (S)-3-hydroxy-3-methylglutaryl-CoA acetoacetate-lyase (acetyl-CoA-forming) | acetoacetate + acetyl-CoA(4-) ⇌ (3S)-3-hydroxy-3-methylglutaryl-CoA(5-) | intracellular | 4.1.3.4 | GSPATT00029666001 | -
MNXR342_i: acetyl-CoA:propanoyl-CoA 2-C-acetyltransferase | CoA + 2-methylacetoacetyl-CoA(4-) ⇌ acetyl-CoA(4-) + propionyl-CoA(4-) | intracellular | 2.3.1.16, 2.3.1.9 | GSPATT00023999001 | -
MNXR3609_i: (S)-Methylmalonate semialdehyde:NAD+ oxidoreductase (CoA-propanoylating) | CoA + NAD(+) + (S)-methylmalonate semialdehyde ⇌ NADH(2-) + CO(2) + propionyl-CoA(4-) | intracellular | 1.2.1.27 | GSPATT00008260001 | -
MNXR60447_i: R07603 | 2 H(+) + (S)-3-methyl-2-oxovalerate + Thiamine diphosphate ⇌ CO(2) + 2-Methyl-1-hydroxybutyl-TPP | intracellular | 1.2.4.4 | GSPATT00012197001 or GSPATT00014995001 or GSPATT00015615001 or GSPATT00031734001 or GSPATT00012505001 or GSPATT00012833001 or GSPATT00023246001 or GSPATT00025706001 or GSPATT00038697001 | -
MNXR60448_i: R07604 | H(+) + [Dihydrolipoyllysine-residue (2-methylpropanoyl)transferase] S-(2-methylbutanoyl)dihydrolipoyllysine + Thiamine diphosphate ⇌ 2-Methyl-1-hydroxybutyl-TPP + Enzyme N6-(lipoyl)lysine | intracellular | 1.2.4.4 | GSPATT00012197001 or GSPATT00014995001 or GSPATT00015615001 or GSPATT00031734001 or GSPATT00012505001 or GSPATT00012833001 or GSPATT00023246001 or GSPATT00025706001 or GSPATT00038697001 | -
MNXR60456_i: enzyme N6-(dihydrolipoyl)lysine:NAD+ oxidoreductase | H(+) + NADH(2-) + Enzyme N6-(lipoyl)lysine ⇌ dihydrolipoylprotein + NAD(+) | intracellular | 1.8.1.4 | GSPATT00023246001 or GSPATT00025706001 or GSPATT00002118001 or GSPATT00004489001 or GSPATT00006583001 or GSPATT00019551001 or GSPATT00022253001 or PTMB.81 [PTMB_81] or GSPATT00012197001 or GSPATT00012505001 or GSPATT00012833001 or GSPATT00014995001 or GSPATT00015615001 or GSPATT00031734001 or GSPATT00038697001 or GSPATT00002613001 or GSPATT00017277001 or GSPATT00019432001 or GSPATT00030398001 or GSPATT00032874001 or GSPATT00036529001 | -
MNXR59455_i: (S)-2-methylbutanoyl-CoA:enzyme N6-(dihydrolipoyl)lysine S-(2-methylbutanoyl)transferase | dihydrolipoylprotein + 2-methylbutanoyl-CoA ⇌ CoA + [Dihydrolipoyllysine-residue (2-methylpropanoyl)transferase] S-(2-methylbutanoyl)dihydrolipoyllysine | intracellular | 2.3.1.168 | GSPATT00012505001 or GSPATT00012833001 or GSPATT00038697001 or GSPATT00012197001 or GSPATT00014995001 or GSPATT00015615001 or GSPATT00023246001 or GSPATT00025706001 or GSPATT00031734001 | -
MNXR15106_i: 2-methylpropanoyl-CoA:enzyme N6-(dihydrolipoyl)lysine S-(2-methylpropanoyl)transferase | dihydrolipoylprotein + isobutyryl-CoA ⇌ CoA + [Dihydrolipoyllysine-residue (2-methylpropanoyl)transferase] S-(2-methylpropanoyl)dihydrolipoyllysine | intracellular | 2.3.1.168 | GSPATT00012505001 or GSPATT00012833001 or GSPATT00038697001 | -
MNXR60444_i: R07600 | H(+) + [Dihydrolipoyllysine-residue (2-methylpropanoyl)transferase] S-(2-methylpropanoyl)dihydrolipoyllysine + Thiamine diphosphate ⇌ 2-Methyl-1-hydroxypropyl-TPP + Enzyme N6-(lipoyl)lysine | intracellular | 1.2.4.4 | GSPATT00012197001 or GSPATT00014995001 or GSPATT00015615001 or GSPATT00031734001 | -
MNXR60443_i: R07599 | 2 H(+) + 3-methyl-2-oxobutanoate + Thiamine diphosphate ⇌ CO(2) + 2-Methyl-1-hydroxypropyl-TPP | intracellular | 1.2.4.4 | GSPATT00012197001 or GSPATT00014995001 or GSPATT00015615001 or GSPATT00031734001 | -
MNXR60445_i: R07601 | 2 H(+) + 4-methyl-2-oxopentanoate + Thiamine diphosphate ⇌ CO(2) + 3-Methyl-1-hydroxybutyl-TPP | intracellular | 1.2.4.4 | GSPATT00012197001 or GSPATT00014995001 or GSPATT00015615001 or GSPATT00031734001 | -
MNXR60446_i: R07602 | H(+) + [Dihydrolipoyllysine-residue (2-methylpropanoyl)transferase] S-(3-methylbutanoyl)dihydrolipoyllysine + Thiamine diphosphate ⇌ 3-Methyl-1-hydroxybutyl-TPP + Enzyme N6-(lipoyl)lysine | intracellular | 1.2.4.4 | GSPATT00012197001 or GSPATT00014995001 or GSPATT00015615001 or GSPATT00031734001 | -
MNXR15557_i: 3-methylbutanoyl-CoA:enzyme N6-(dihydrolipoyl)lysine S-(3-methylbutanoyl)transferase | dihydrolipoylprotein + isovaleryl-CoA ⇌ CoA + [Dihydrolipoyllysine-residue (2-methylpropanoyl)transferase] S-(3-methylbutanoyl)dihydrolipoyllysine | intracellular | 2.3.1.168 | GSPATT00012505001 or GSPATT00012833001 or GSPATT00038697001 | -
MNXR2960_i: 3-Hydroxy-2-methylpropanoate:NAD+ oxidoreductase | 3-hydroxy-2-isobutyrate + NAD(+) ⇌ H(+) + NADH(2-) + (S)-methylmalonate semialdehyde | intracellular | 1.1.1.31, 1.1.1.35 | GSPATT00031585001 or GSPATT00035541001 or GSPATT00038733001 | -
MNXR15472_i: (S)-Methylmalonate semialdehyde:NAD+ oxidoreductase | H2O + NAD(+) + (S)-methylmalonate semialdehyde ⇌ 2 H(+) + NADH(2-) + methylmalonate(2-) | intracellular | 1.2.1.3 | GSPATT00002104001 or GSPATT00012439001 | -
MNXR2909_i: (2S,3S)-3-hydroxy-2-methylbutanoyl-CoA:NAD+ oxidoreductase | H(+) + NADH(2-) + 2-methylacetoacetyl-CoA(4-) ⇌ (2S,3S)-3-hydroxy-2-methylbutanoyl-CoA(4-) + NAD(+) | intracellular | 1.1.1.178, 1.1.1.35 | GSPATT00031585001 | -
MNXR1873_i: (2S,3S)-3-Hydroxy-2-methylbutanoyl-CoA hydro-liase | H2O + 2-methylbut-2-enoyl-CoA ⇌ (2S,3S)-3-hydroxy-2-methylbutanoyl-CoA(4-) | intracellular | 4.2.1.17 | GSPATT00037598001 | -
MNXR5732_i: L-leucine:NAD+ oxidoreductase (deaminating) | H(+) + NADH(2-) + NH4(+) + 4-methyl-2-oxopentanoate ⇌ L-leucine zwitterion + H2O + NAD(+) | intracellular | 1.4.1.9 | GSPATT00017016001 or GSPATT00018967001 or GSPATT00024503001 or GSPATT00024529001 | -
MNXR31792_i: L-Leucine:2-oxoglutarate aminotransferase | 4-methyl-2-oxopentanoate + L-glutamate ⇌ L-leucine zwitterion + 2-oxoglutarate | intracellular | 2.6.1.42, 2.6.1.6, 2.6.1.67 | GSPATT00017016001 or GSPATT00018967001 or GSPATT00024503001 or GSPATT00024529001 | -
MNXR32586_i: L-Valine:2-oxoglutarate aminotransferase | 3-methyl-2-oxobutanoate + L-glutamate ⇌ L-valine zwitterion + 2-oxoglutarate | intracellular | 2.6.1.42, 2.6.1.6 | GSPATT00017016001 or GSPATT00018967001 or GSPATT00024503001 or GSPATT00024529001 | -
MNXR31743_i: L-Isoleucine:2-oxoglutarate aminotransferase | 2-oxoglutarate + L-isoleucine zwitterion ⇌ (S)-3-methyl-2-oxovalerate + L-glutamate | intracellular | 2.6.1.42, 2.6.1.67 | GSPATT00017016001 or GSPATT00018967001 or GSPATT00024503001 or GSPATT00024529001 | -
MNXR5949_i: L-Isoleucine:oxygen oxidoreductase (deaminating) | H2O + L-isoleucine zwitterion + dioxygen ⇌ NH4(+) + hydrogen peroxide + (S)-3-methyl-2-oxovalerate | intracellular | 1.4.3.2 | GSPATT00017016001 or GSPATT00018967001 or GSPATT00024503001 or GSPATT00024529001 | -
MNXR14818_i: L-Valine:NAD+ oxidoreductase(deaminating) | H(+) + NADH(2-) + NH4(+) + 3-methyl-2-oxobutanoate ⇌ L-valine zwitterion + H2O + NAD(+) | intracellular | 1.4.1.23, 1.4.1.9 | GSPATT00017016001 or GSPATT00018967001 or GSPATT00024503001 or GSPATT00024529001 | -
MNXR35990_i: 3-Methylcrotonoyl-CoA:carbon-dioxide ligase (ADP-forming) | H(+) + ADP + phosphate + 3-methylglutaconyl-CoA ⇌ ATP + 3-methylbut-2-enoyl-CoA + bicarbonate | intracellular | 6.4.1.4 | GSPATT00001876001 | -
MNXR5605_i: 3-Hydroxyisopentyl-CoA hydro-lyase | H2O + 3-methylbut-2-enoyl-CoA ⇌ 3-hydroxyisovaleryl-CoA | intracellular | 4.2.1.17 | GSPATT00037598001 | -
MNXR54968_i: 3-methylbutanoyl-CoA:(acceptor) 2,3-oxidoreductase | H(+) + isovaleryl-CoA + FAD ⇌ H(+) + FADH2 + 3-methylbut-2-enoyl-CoA | intracellular | 1.3.8.4, 1.3.8.7, 1.3.99.10, 1.3.99.3 | GSPATT00014131001 | -
MNXR32870_i: (S)-3-Hydroxyisobutyryl-CoA hydro-lyase | H2O + methacrylyl-CoA ⇌ (S)-3-hydroxyisobutyryl-CoA | intracellular | 4.2.1.17 | GSPATT00037598001 | -

Genes: GSPATT00023246001, GSPATT00025706001, GSPATT00002118001, GSPATT00004489001, GSPATT00006583001, GSPATT00019551001, GSPATT00022253001, PTMB.81, GSPATT00012197001, GSPATT00012505001, GSPATT00012833001, GSPATT00014995001, GSPATT00015615001, GSPATT00031734001, GSPATT00038697001, GSPATT00002613001, GSPATT00017277001, GSPATT00019432001, GSPATT00030398001, GSPATT00032874001, GSPATT00036529001, GSPATT00026070001, GSPATT00022136001, GSPATT00029666001, GSPATT00021628001, GSPATT00027503001, GSPATT00032205001, GSPATT00034787001, GSPATT00001876001, GSPATT00037598001, GSPATT00014131001, GSPATT00017016001, GSPATT00018967001, GSPATT00024503001, GSPATT00024529001, GSPATT00023999001, GSPATT00031585001, GSPATT00035541001, GSPATT00038733001, GSPATT00002104001, GSPATT00012439001, GSPATT00008260001